Organism: Lolium perenne
Source: MapMan bin assignment (PLAZA 5.0)

Genes assigned to this bin (4):
V3.Lp_chr1_0G10894, V3.Lp_chr4_0G28030, V3.Lp_chr7_0.1G6694, V3.Lp_chr1_0G10892

MapMan bin: Nutrient uptake > nitrogen assimilation > nitrate uptake system > nitrate transceptor (NRT1.1)
Identifier: 25.1.2.1
Parent bin: Nutrient uptake > nitrogen assimilation > nitrate uptake system
